Pathway: Xylene degradation - Haloarcula sp. JP-L23
KEGG pathway halj00622
Organism: Haloarcula sp. JP-L23 (Prokaryotes > Archaea > Methanobacteriota > Haloarcula)
Derived from the reference map by orthology, which does not show that the pathway is active here.
Class: Metabolism > Xenobiotics biodegradation and metabolism

## Reactions
- 4-Methylcatechol => 2-Hydroxy-5-methyl-cis,cis-muconic semialdehyde. 4-Methylcatechol + Oxygen <=> 2-Hydroxy-5-methyl-cis,cis-muconic semialdehyde (R05295, EC 1.13.11.2). Catalysed by catechol 2,3-dioxygenase: G9465_13870, G9465_23845.
- 2,3-Dihydroxytoluene => 2-Hydroxy-6-keto-2,4-heptadienoate. 2,3-Dihydroxytoluene + Oxygen <=> 2-Hydroxy-6-keto-2,4-heptadienoate (R04089, EC 1.13.11.2). Catalysed by catechol 2,3-dioxygenase: G9465_13870, G9465_23845.

## Compounds on the reference map, across all species
Pyruvate; Acetyl-CoA; Acetaldehyde; Propanoyl-CoA; Propanal; 2-Hydroxy-2,4-pentadienoate; Toluate; 2,3-Dihydroxytoluene; 4-Hydroxy-2-oxopentanoate; 2-Hydroxy-6-keto-2,4-heptadienoate; p-Cymene; p-Cumic alcohol; 4-Isopropylbenzaldehyde; p-Cumate; cis-2,3-Dihydroxy-2,3-dihydro-p-cumate; 2,3-Dihydroxy-p-cumate; 2-Hydroxy-3-carboxy-6-oxo-7-methylocta-2,4-dienoate; 2-Hydroxy-6-oxo-7-methylocta-2,4-dienoate; 1,6-Dihydroxy-5-methylcyclohexa-2,4-dienecarboxylate; cis-1,2-Dihydroxy-4-methylcyclohexa-3,5-diene-1-carboxylate; 4-Methylcatechol; 1,2-Dihydroxy-6-methylcyclohexa-3,5-dienecarboxylate; p-Xylene; 4-Methylbenzyl alcohol; p-Tolualdehyde; 2-Hydroxy-5-methyl-cis,cis-muconic semialdehyde; 4-Hydroxy-2-oxohexanoic acid; m-Xylene; 3-Methylbenzaldehyde; m-Methylbenzoate; o-Xylene; 2-Methylbenzyl alcohol; 2-Methylbenzaldehyde; o-Toluate; 3-Methylbenzyl alcohol; 2-Hydroxy-5-methyl-cis,cis-muconate; 2-Oxo-5-methyl-cis-muconate; 2-Hydroxy-cis-hex-2,4-dienoate

## Related pathways
- Glycolysis / Gluconeogenesis; Citrate cycle (TCA cycle); Toluene degradation; Propanoate metabolism
